Trehalose biosynthesis in Plasticicumulans acidivorans

Class: Glycan biosynthesis. Proteins placed by automatic annotation (unreviewed entries).

Member: trehalose-phosphatase (EC 3.1.3.12). Genes: C7443_101130 (A0A317MZP3)
  alpha,alpha-trehalose 6-phosphate + H2O = alpha,alpha-trehalose + phosphate [RHEA:23420]
Other members. Genes: C7443_101446 (A0A317N1E9)
